# RNA biosynthesis > transcriptional regulation > transcription factor (NAC)

Organism: Triticum dicoccoides
Source: MapMan bin assignment (PLAZA 5.0)

Genes assigned to this bin (218):
TRIDC3AG062120, TRIDC1BG032140, LOC119312451, LOC119300909, TRIDC4BG055150, TRIDC5AG024070, TRIDC7AG007450, LOC119326675, TRIDC1AG028800, LOC119359540, LOC119336868, TRIDC4BG058810, TRIDC5BG040590, TRIDC2BG051850, TRIDC2AG049080, TRIDC2BG090100, TRIDC3BG077450, LOC119366597, TRIDC2BG057950, TRIDC7AG078490, TRIDC3BG013110, TRIDC7AG007420, LOC119338284, TRIDC3AG054190, TRIDC4AG062470,
TRIDC4BG015250, TRIDC5BG022160, LOC119358787, LOC119288466, TRIDC4AG062370, TRIDC2BG014700, LOC119297456, TRIDC2AG049110, LOC119268624, TRIDC2BG047220, TRIDC6AG000490, TRIDC2AG081330, TRIDC4BG031510, TRIDC5AG059650, TRIDC5AG059630, LOC119334591, LOC119286493, TRIDC1BG044490, LOC119341120, TRIDC4BG011130, LOC119277953, TRIDC3AG074850, LOC119303755, TRIDC7AG078470, TRIDC2AG081320,
LOC119311048, TRIDC7BG016280, TRIDC7BG013970, LOC119285573, TRIDC7AG000030, TRIDC4BG055180, TRIDC3AG068540, TRIDC7BG040550, TRIDC7AG018690, TRIDC1AG041010, LOC119354106, LOC119341007, LOC119330627, LOC119335824, TRIDC3BG026490, TRIDC5BG053620, TRIDC7AG047140, LOC119280330, TRIDC1BG046680, TRIDC2BG090060, TRIDC3BG064440, TRIDC5BG063840, TRIDC2BG070660, TRIDC5AG021570, TRIDC2AG081310,
TRIDC2AG011960, TRIDC5AG043610, LOC119276508, LOC119314606, LOC119362365, TRIDC5AG071200, TRIDC7AG026230, TRIDC7BG043820, TRIDC5AG007610, LOC119325297, TRIDC5AG071210, TRIDC2BG090040, TRIDC7BG000610, LOC119267873, LOC119353237, TRIDC2BG089930, LOC119364504, LOC119268831, LOC119298055, TRIDC5AG070010, TRIDC5BG045360, LOC119340277, TRIDC4BG055130, LOC119340042, LOC119368067,
LOC119330847, TRIDC3BG017660, TRIDC7AG078510, LOC119359528, TRIDC7AG076960, LOC119275761, LOC119276783, LOC119344938, LOC119301738, TRIDC6BG010020, LOC119330409, TRIDC2BG051830, TRIDC2AG081290, TRIDC3BG062180, LOC119288364, LOC119330677, TRIDC2AG081280, LOC119359740, LOC119308423, LOC119353245, LOC119324011, LOC119339678, TRIDC3AG013200, TRIDC2AG006960, LOC119285575,
LOC119326757, LOC119280834, TRIDC4AG062440, TRIDC3BG065610, LOC119316973, TRIDC5AG051640, LOC119304159, LOC119367943, TRIDC2BG055170, TRIDC2BG051860, TRIDC2AG011910, TRIDC2AG011890, LOC119332507, TRIDC3AG068430, LOC119280085, TRIDC2AG052670, TRIDC5BG053690, TRIDC3AG053790, LOC119302087, LOC119327543, LOC119289116, TRIDC2BG090140, LOC119362358, TRIDC4BG055140, LOC119367058,
TRIDC2AG049180, LOC119269942, LOC119308422, TRIDC5AG071230, LOC119344590, LOC119318446, TRIDC5BG055970, TRIDC4AG062360, TRIDC3AG022260, TRIDC7BG073110, TRIDC4BG053980, LOC119330728, LOC119277718, LOC119352988, TRIDC5BG063830, LOC119330179, TRIDC4AG050550, LOC119327415, LOC119324156, TRIDC5BG063800, LOC119355385, TRIDC3AG057440, TRIDC5AG051630, TRIDC2BG090110, LOC119362366,
TRIDC4BG055160, TRIDC3AG048940, TRIDC2BG090030, LOC119316246, TRIDC2AG065740, TRIDC3AG009340, TRIDC4BG062670, LOC119367868, TRIDC2BG055700, TRIDC2BG089960, LOC119340429, LOC119340631, LOC119337971, LOC119361988, LOC119363294, LOC119324107, TRIDC1AG039080, LOC119331682, TRIDC2AG081410, TRIDC3BG060460, TRIDC6AG007040, LOC119330194, LOC119331408, TRIDC2BG051840, TRIDC3BG013090,
LOC119319656, TRIDC7BG035620, LOC119336110, TRIDC2BG090120, LOC119327357, TRIDC3BG069700, LOC119352940, TRIDC5AG041500, TRIDC2BG090000, LOC119355861, LOC119271165, TRIDC7BG015860, TRIDC7AG044390, TRIDC2BG052300, TRIDC3AG068440, LOC119362361, TRIDC5BG055980, TRIDC6AG059650

Identifier: 15.5.17
Parent bin: RNA biosynthesis > transcriptional regulation
